Urea cycle in Rhizoctonia solani 123E

Class: Nitrogen metabolism. Proteins placed by automatic annotation (unreviewed entries).

Sub-pathway: L-ornithine and urea from L-arginine
Step 1 of 1: arginase (EC 3.5.3.1). Genes: V565_004200 (A0A074SFA2)
  L-arginine + H2O = urea + L-ornithine [RHEA:20569]
